Organism: Arabidopsis thaliana
Source: MapMan bin assignment (MapMan store resource 532)

Genes assigned to this bin (3):
- AT1G67360 (Rubber elongation factor protein (REF))
- AT2G47780 (Rubber elongation factor protein (REF))
- AT3G05500 (Rubber elongation factor protein (REF))

MapMan bin: Lipid metabolism > lipid droplet-associated activities > associated factor (LDAP)
Identifier: 5.8.5
Parent bin: Lipid metabolism > lipid droplet-associated activities
